RPUSD3: predicted functional interactions
Reactome functional interaction network. Organism: Homo sapiens.

RPUSD3 has a predicted functional interaction (classifier score) with RPUSD4 (0.96), TRUB2 (0.94).